3-deoxy-D-manno-octulosonate biosynthesis in Orrella dioscoreae

Class: Carbohydrate biosynthesis. Proteins placed by automatic annotation (unreviewed entries).

Sub-pathway: 3-deoxy-D-manno-octulosonate from D-ribulose 5-phosphate
Step 2 of 3: 3-deoxy-8-phosphooctulonate synthase (EC 2.5.1.55). Genes: kdsA (ODI_R1468, A0A1C3K8A8)
  D-arabinose 5-phosphate + phosphoenolpyruvate + H2O = 3-deoxy-alpha-D-manno-2-octulosonate-8-phosphate + phosphate [RHEA:14053]
